Organism: Tissierella creatinophila DSM 6911. Proteins placed by automatic annotation (unreviewed entries).

Member: D-alanine--D-alanine ligase (EC 6.3.2.4). Genes: ddl_1 (TICRE_01300, A0A1U7M932)
  2 D-alanine + ATP = D-alanyl-D-alanine + ADP + phosphate + H(+) [RHEA:11224]
Member: UDP-N-acetylmuramate dehydrogenase (EC 1.3.1.98). Genes: murB (TICRE_07200, A0A1U7M7K6)
  UDP-N-acetyl-alpha-D-muramate + NADP(+) = UDP-N-acetyl-3-O-(1-carboxyvinyl)-alpha-D-glucosamine + NADPH + H(+) [RHEA:12248]
Member: glutamate racemase (EC 5.1.1.3). Genes: murI (TICRE_02300, A0A1U7M8U1)
  L-glutamate = D-glutamate [RHEA:12813]
Member: UDP-N-acetylmuramoyl-L-alanine--D-glutamate ligase (EC 6.3.2.9). Genes: murD (TICRE_00080, A0A1U7M9C8)
  UDP-N-acetyl-alpha-D-muramoyl-L-alanine + D-glutamate + ATP = UDP-N-acetyl-alpha-D-muramoyl-L-alanyl-D-glutamate + ADP + phosphate + H(+) [RHEA:16429]
Member: UDP-N-acetylglucosamine 1-carboxyvinyltransferase (EC 2.5.1.7). Genes: murAA_2 (TICRE_22080, A0A1U7M3E2), murAA_1 (TICRE_00110, A0A1U7M967)
  phosphoenolpyruvate + UDP-N-acetyl-alpha-D-glucosamine = UDP-N-acetyl-3-O-(1-carboxyvinyl)-alpha-D-glucosamine + phosphate [RHEA:18681]
Member: UDP-N-acetylmuramate--L-alanine ligase (EC 6.3.2.8). Genes: murC (TICRE_09880, A0A1U7M729)
  UDP-N-acetyl-alpha-D-muramate + L-alanine + ATP = UDP-N-acetyl-alpha-D-muramoyl-L-alanine + ADP + phosphate + H(+) [RHEA:23372]
Member: UDP-N-acetylmuramoyl-L-alanyl-D-glutamate--2,6-diaminopimelate ligase (EC 6.3.2.13). Genes: murE_1 (TICRE_00060, A0A1U7M9J2)
  UDP-N-acetyl-alpha-D-muramoyl-L-alanyl-D-glutamate + meso-2,6-diaminopimelate + ATP = UDP-N-acetyl-alpha-D-muramoyl-L-alanyl-gamma-D-glutamyl-meso-2,6-diaminopimelate + ADP + phosphate + H(+) [RHEA:23676]
Member: peptidoglycan glycosyltransferase (EC 2.4.99.28). Genes: mrdB (TICRE_01900, A0A1U7M953)
  [GlcNAc-(1->4)-Mur2Ac(oyl-L-Ala-gamma-D-Glu-L-Lys-D-Ala-D-Ala)](n)-di-trans,octa-cis-undecaprenyl diphosphate + beta-D-GlcNAc-(1->4)-Mur2Ac(oyl-L-Ala-gamma-D-Glu-L-Lys-D-Ala-D-Ala)-di-trans,octa-cis-undecaprenyl diphosphate = [GlcNAc-(1->4)-Mur2Ac(oyl-L-Ala-gamma-D-Glu-L-Lys-D-Ala-D-Ala)](n+1)-di-trans,octa-cis-undecaprenyl diphosphate + di-trans,octa-cis-undecaprenyl diphosphate + H(+) [RHEA:23708]
Member: UDP-N-acetylmuramoyl-tripeptide--D-alanyl-D-alanine ligase (EC 6.3.2.10). Genes: murF (TICRE_01310, A0A1U7M9C7)
  D-alanyl-D-alanine + UDP-N-acetyl-alpha-D-muramoyl-L-alanyl-gamma-D-glutamyl-meso-2,6-diaminopimelate + ATP = UDP-N-acetyl-alpha-D-muramoyl-L-alanyl-gamma-D-glutamyl-meso-2,6-diaminopimeloyl-D-alanyl-D-alanine + ADP + phosphate + H(+) [RHEA:28374]
Member: phospho-N-acetylmuramoyl-pentapeptide-transferase (EC 2.7.8.13). Genes: mraY (TICRE_00070, A0A1U7M9G0)
  UDP-N-acetyl-alpha-D-muramoyl-L-alanyl-gamma-D-glutamyl-meso-2,6-diaminopimeloyl-D-alanyl-D-alanine + di-trans,octa-cis-undecaprenyl phosphate = di-trans,octa-cis-undecaprenyl diphospho-N-acetyl-alpha-D-muramoyl-L-alanyl-D-glutamyl-meso-2,6-diaminopimeloyl-D-alanyl-D-alanine + UMP [RHEA:28386]
Member: undecaprenyldiphospho-muramoylpentapeptide beta-N-acetylglucosaminyltransferase (EC 2.4.1.227). Genes: murG (TICRE_00100, A0A1U7M979)
  di-trans,octa-cis-undecaprenyl diphospho-N-acetyl-alpha-D-muramoyl-L-alanyl-D-glutamyl-meso-2,6-diaminopimeloyl-D-alanyl-D-alanine + UDP-N-acetyl-alpha-D-glucosamine = di-trans,octa-cis-undecaprenyl diphospho-[N-acetyl-alpha-D-glucosaminyl-(1->4)]-N-acetyl-alpha-D-muramoyl-L-alanyl-D-glutamyl-meso-2,6-diaminopimeloyl-D-alanyl-D-alanine + UDP + H(+) [RHEA:31227]
Other members. Genes: ykuD (TICRE_19130, A0A1U7M486), murJ_2 (TICRE_16530, A0A1U7M4M9), murJ_1 (TICRE_16510, A0A1U7M4Q7), murE_2 (TICRE_10010, A0A1U7M6T7), TICRE_07140 (A0A1U7M7M6), dacF_2 (TICRE_06820, A0A1U7M7P6), dacF_1 (TICRE_00790, A0A1U7M9F6), dacB_1 (TICRE_00820, A0A1U7M9I8)

Pathway: peptidoglycan biosynthesis (cell wall biogenesis) in Tissierella creatinophila DSM 6911.
